# Integrated stress response (ISR) signaling pathway - Globicephala melas (long-finned pilot whale)
KEGG pathway gmf04156
Organism: Globicephala melas (long-finned pilot whale) (Eukaryotes > Animals > Mammals > Artiodactyla)
Derived from the reference map by orthology, which does not show that the pathway is active here.
Class: Cellular Processes > Cell growth and death

## Genes
* EIF2S1 (115852419): (RefSeq) eukaryotic translation initiation factor 2 subunit 1 [K03237]
* EIF2S2 (115839319): translation initiation factor 2 subunit 2 [K03238]
* EIF2B1 (115855197): translation initiation factor eIF-2B subunit alpha [K03239]
* EIF2B5 (115856127): translation initiation factor eIF-2B subunit epsilon [K03240]
* EIF2B3 (115860333): translation initiation factor eIF-2B subunit gamma [K03241]
* 115849784: translation initiation factor 2 subunit 3 [K03242]
* EIF2S3 (115849811): translation initiation factor 2 subunit 3 [K03242]
* EIF2B4 (115854206): translation initiation factor eIF-2B subunit delta [K03680]
* EIF2B2 (115839712): translation initiation factor eIF-2B subunit beta [K03754]
* HSPA9 (115860068): molecular chaperone DnaK [K04043]
* HSPD1 (115852629): chaperonin GroEL [K04077; EC 5.6.1.7]
* HSP90AB1 (115860643): (RefSeq) heat shock protein HSP 90-beta [K04079]
* HSP90AA1 (115867224): (RefSeq) heat shock protein HSP 90-alpha [K04079]
* ATF4 (115852776): cyclic AMP-dependent transcription factor ATF-4 [K04374]
* DDIT3 (115858560): DNA damage-inducible transcript 3 [K04452]
* 115864892: tumor necrosis factor receptor superfamily member 10A-like isoform X1 [K04722]
* PPP1CA (115840460): serine/threonine-protein phosphatase PP1 catalytic subunit [K06269; EC 3.1.3.16]
* PPP1CB (115854172): serine/threonine-protein phosphatase PP1 catalytic subunit [K06269; EC 3.1.3.16]
* PPP1CC (115855278): serine/threonine-protein phosphatase PP1 catalytic subunit [K06269; EC 3.1.3.16]
* MTOR (115864626): (RefSeq) serine/threonine-protein kinase mTOR [K07203; EC 2.7.11.1]
* RPTOR (115845406): (RefSeq) regulatory-associated protein of mTOR [K07204]
* CHAC1 (115845263): glutathione-specific gamma-glutamylcyclotransferase [K07232; EC 4.3.2.7]
* CHAC2 (115863960): glutathione-specific gamma-glutamylcyclotransferase [K07232; EC 4.3.2.7]
* MLST8 (115848173): (RefSeq) target of rapamycin complex subunit LST8 isoform X1 [K08266]
* DDIT4 (115856357): DNA-damage-inducible transcript 4 [K08270]
* GABARAPL1 (115840965): (RefSeq) gamma-aminobutyric acid receptor-associated protein-like 1 [K08341]
* GABARAP (115856156): (RefSeq) gamma-aminobutyric acid receptor-associated protein [K08341]
* GABARAPL2 (115856799): (RefSeq) gamma-aminobutyric acid receptor-associated protein-like 2 [K08341]
* LONP1 (115865071): ATP-dependent Lon protease [K08675; EC 3.4.21.53]
* EIF2AK3 (115842470): eukaryotic translation initiation factor 2-alpha kinase 3 [K08860; EC 2.7.11.1]
* HSPA5 (115854476): (RefSeq) endoplasmic reticulum chaperone BiP [K09490; EC 5.6.1.10]
* PMAIP1 (115859301): phorbol-12-myristate-13-acetate-induced protein 1 [K10131]
* BBC3 (115862248): Bcl-2-binding component 3 [K10132]
* TELO2 (115861437): telomere length regulation protein [K11137]
* PPP1R15A (115862191): protein phosphatase 1 regulatory subunit 15A [K14019]
* AKT1S1 (115849038): (RefSeq) proline-rich AKT1 substrate 1 isoform X1 [K16184]
* EIF2AK1 (115846830): eukaryotic translation initiation factor 2-alpha kinase 1 [K16194; EC 2.7.11.1]
* EIF2AK2 (115854122): eukaryotic translation initiation factor 2-alpha kinase 2 [K16195; EC 2.7.11.1]
* EIF2AK4 (115845295): eukaryotic translation initiation factor 2-alpha kinase 4 [K16196; EC 2.7.11.1]
* PPP1R15B (115861729): protein phosphatase 1 regulatory subunit 15B [K17558]
* GRB10 (115860984): (RefSeq) growth factor receptor-bound protein 10 [K20064]
* 115861928: LOW QUALITY PROTEIN: growth factor receptor-bound protein 10-like [K20064]
* DEPTOR (115863193): (RefSeq) DEP domain-containing mTOR-interacting protein isoform X1 [K20402]
* TTI1 (115839247): TELO2-interacting protein 1 [K20403]
* FGF21 (115862197): (RefSeq) fibroblast growth factor 21 [K22429]
* CHCHD2 (115861261): coiled-coil-helix-coiled-coil-helix domain-containing protein 2 [K22758]
* CHCHD10 (115841901): coiled-coil-helix-coiled-coil-helix domain-containing protein 10 [K22759]
* OMA1 (115860467): metalloendopeptidase OMA1, mitochondrial [K23010; EC 3.4.24.-]
